RNA processing > pre-RNA splicing > U2-type-intron-specific major spliceosome > U2 small nuclear ribonucleoprotein particle (snRNP) > splicing factor 3B complex > component SF3B7/SAP14b
Lotus japonicus, MapMan bin assignment (MapMan store resource 543)

Identifier: 16.1.1.2.4.7
Parent bin: RNA processing > pre-RNA splicing > U2-type-intron-specific major spliceosome > U2 small nuclear ribonucleoprotein particle (snRNP) > splicing factor 3B complex

Genes assigned to this bin (2):
- lotjagi3g1v0248200
- lotjagi6g1v0123000
